EMBL GEMs Chryseobacterium wanjuense DSM 17724: Purine and Pyrimidine Biosynthesis
Organism: Chryseobacterium wanjuense DSM 17724
24 reactions and 18 genes.
The model file names no subsystems; reactions are grouped by the subsystem or pathway that their identifiers have in BiGG, VMH, KEGG or MetaCyc, so a group may be only a fragment of its pathway.

1. Aspartate carbamoyltransferase (ASPCT), EC 2.1.3.2
   L-Aspartate + Carbamoyl phosphate => N-Carbamoyl-L-aspartate + H+ + Phosphate  (cytosol)
   Genes: WP_089792010.1

2. Dihydroorotase (DHORTS), EC 3.5.2.3
   (S)-Dihydroorotate + H2O <=> N-Carbamoyl-L-aspartate + H+  (cytosol)
   Genes: WP_089793098.1

3. CTP synthase (glutamine) (CTPS2), EC 6.3.4.2
   ATP + L-Glutamine + H2O + UTP => ADP + CTP + L-Glutamate + 2 H+ + Phosphate  (cytosol)
   Genes: WP_089789973.1

4. Dihydoorotic acid dehydrogenase (quinone8) (DHORD2)
   (S)-Dihydroorotate + Ubiquinone-8 => Orotate + Ubiquinol-8  (cytosol)
   Genes: WP_089793645.1

5. Orotate phosphoribosyltransferase (ORPT), EC 2.4.2.10
   Orotidine 5'-phosphate + Diphosphate <=> Orotate + 5-Phospho-alpha-D-ribose 1-diphosphate  (cytosol)
   Genes: WP_089790085.1

6. Glutamine phosphoribosyldiphosphate amidotransferase (GLUPRT), EC 2.4.2.14
   L-Glutamine + H2O + 5-Phospho-alpha-D-ribose 1-diphosphate => L-Glutamate + Diphosphate + 5-Phospho-beta-D-ribosylamine  (cytosol)
   Genes: WP_089792794.1

7. Phosphoribosylglycinamide synthase (PRAGSr), EC 6.3.4.13
   ATP + Glycine + 5-Phospho-beta-D-ribosylamine <=> ADP + N1-(5-Phospho-D-ribosyl)glycinamide + H+ + Phosphate  (cytosol)
   Genes: WP_089792126.1

8. Phosphoribosylglycinamide formyltransferase (GARFT), EC 2.1.2.2
   10-Formyltetrahydrofolate + N1-(5-Phospho-D-ribosyl)glycinamide <=> N2-Formyl-N1-(5-phospho-D-ribosyl)glycinamide + H+ + 5,6,7,8-Tetrahydrofolate  (cytosol)
   Genes: WP_089792130.1

9. Phosphoribosylformylglycinamidine synthase (PRFGS), EC 6.3.5.3
   ATP + N2-Formyl-N1-(5-phospho-D-ribosyl)glycinamide + L-Glutamine + H2O => ADP + 2-(Formamido)-N1-(5-phospho-D-ribosyl)acetamidine + L-Glutamate + H+ + Phosphate  (cytosol)
   Genes: WP_089790834.1

10. Phosphoribosylaminoimidazole synthase (PRAIS), EC 6.3.3.1
   ATP + 2-(Formamido)-N1-(5-phospho-D-ribosyl)acetamidine => ADP + 5-amino-1-(5-phospho-D-ribosyl)imidazole + 2 H+ + Phosphate  (cytosol)
   Genes: WP_089792132.1

11. Phosphoribosylaminoimidazolecarboxamide formyltransferase (AICART), EC 2.1.2.3
   10-Formyltetrahydrofolate + 5-Amino-1-(5-Phospho-D-ribosyl)imidazole-4-carboxamide <=> 5-Formamido-1-(5-phospho-D-ribosyl)imidazole-4-carboxamide + 5,6,7,8-Tetrahydrofolate  (cytosol)
   Genes: WP_089792128.1

12. IMP cyclohydrolase (IMPC), EC 3.5.4.10
   H2O + IMP <=> 5-Formamido-1-(5-phospho-D-ribosyl)imidazole-4-carboxamide  (cytosol)
   Genes: WP_089792128.1

13. Dihydroorotic acid (menaquinone-8) (DHORD5)
   (S)-Dihydroorotate + Menaquinone 8 => Menaquinol 8 + Orotate  (cytosol)
   Genes: WP_089793645.1

14. Dihydoorotic acid dehydrogenase  irreversible (DHORDi), EC 1.3.99.11
   (S)-Dihydroorotate + O2 => Hydrogen peroxide + Orotate  (cytosol)
   Genes: WP_089793645.1

15. Orotidine-5'-phosphate decarboxylase (OMPDC), EC 4.1.1.23
   H+ + Orotidine 5'-phosphate => CO2 + UMP  (cytosol)
   Genes: WP_089790085.1

16. Phosphoribosylaminoimidazolesuccinocarboxamide synthase (PRASCSi), EC 6.3.2.6
   5-amino-1-(5-phospho-D-ribosyl)imidazole-4-carboxylate + L-Aspartate + ATP => (S)-2-[5-Amino-1-(5-phospho-D-ribosyl)imidazole-4-carboxamido]succinate + ADP + H+ + Phosphate  (cytosol)
   Genes: WP_089791246.1

17. Adenylosuccinate lyase (ADSL2r), EC 4.3.2.2
   (S)-2-[5-Amino-1-(5-phospho-D-ribosyl)imidazole-4-carboxamido]succinate <=> 5-Amino-1-(5-Phospho-D-ribosyl)imidazole-4-carboxamide + Fumarate  (cytosol)
   Genes: WP_089790832.1

18. Adenylsuccinate lyase (ADSL1r), EC 4.3.2.2
   N6-(1,2-Dicarboxyethyl)-AMP <=> AMP + Fumarate  (cytosol)
   Genes: WP_089790832.1

19. Adenylosuccinate synthase (ADSS), EC 6.3.4.4
   L-Aspartate + GTP + IMP => N6-(1,2-Dicarboxyethyl)-AMP + GDP + 2 H+ + Phosphate  (cytosol)
   Genes: WP_089795021.1

20. Guanylate kinase  GMPdATP (GK2), EC 2.7.4.8
   DATP + GMP <=> DADP + GDP  (cytosol)
   Genes: WP_089790121.1

21. GMP reductase (GMPR), EC 1.7.1.7
   GMP + 2 H+ + NADPH => IMP + NADP+ + Ammonium  (cytosol)
   Genes: WP_089793983.1

22. IMP dehydrogenase (IMPD), EC 1.1.1.205
   H2O + IMP + NAD+ => H+ + NADH + Xanthosine 5'-phosphate  (cytosol)
   Genes: WP_089795521.1

23. GMP synthase (GMPS), EC 6.3.5.2
   ATP + Ammonium + Xanthosine 5'-phosphate => AMP + GMP + 2 H+ + Diphosphate  (cytosol)
   Genes: WP_089792124.1

24. GMP synthase (GMPS2), EC 6.3.5.2
   ATP + L-Glutamine + H2O + Xanthosine 5'-phosphate => AMP + L-Glutamate + GMP + 2 H+ + Diphosphate  (cytosol)
   Genes: WP_089792124.1

Genes: WP_089790832.1, WP_089795021.1, WP_089792128.1, WP_089792010.1, WP_089789973.1, WP_089793645.1, WP_089793098.1, WP_089792130.1, WP_089790121.1, WP_089792794.1, WP_089793983.1, WP_089792124.1, WP_089795521.1, WP_089790085.1, WP_089792126.1, WP_089792132.1, WP_089791246.1, WP_089790834.1